# amino acid metabolism > synthesis > central amino acid metabolism > aspartate

Organism: Physcomitrium patens
Source: MapMan bin assignment (MapMan 3, cosmoss V1.6)

amino acid metabolism > synthesis > central amino acid metabolism > aspartate > aspartate aminotransferase (9):
Pp1s540_7V6.2, Pp1s540_7V6.1, Pp1s132_95V6.2, Pp1s63_52V6.2, Pp1s63_52V6.3, Pp1s223_31V6.1, Pp1s540_7V6.3, Pp1s63_52V6.1, Pp1s132_95V6.1

Identifier: 13.1.1.2
Parent bin: amino acid metabolism > synthesis > central amino acid metabolism
Child terms with annotated genes: amino acid metabolism > synthesis > central amino acid metabolism > aspartate > aspartate aminotransferase (9)
